# Brevibacillus humidisoli MMS20-4M-10-Y

Carbohydrate-active enzymes of this genome, by CAZy family (locus or protein name [GenBank protein]).
Taxonomy ID: 2895522
Lineage: cellular organisms; Bacteria; Bacillati; Bacillota; Bacilli; Caryophanales; Paenibacillaceae; Brevibacillus
Glycoside Hydrolases (GH) in 21 proteins; GlycosylTransferases (GT) in 41 proteins; Carbohydrate Esterases (CE) in 7 proteins; Auxiliary Activitys (AA) in 1 proteins; Carbohydrate-Binding Modules (CBM) in 13 proteins

GH1 (1): LOK74_09130 [UFJ42635.1]
GH3 (2): LOK74_15940 [UFJ39540.1]; LOK74_15880 (NagZ) [UFJ39529.1]
GH4 (1): LOK74_03465 [UFJ41603.1]
GH5 (1): LOK74_08130 [UFJ42442.1]
GH15 (3): LOK74_15135 [UFJ39400.1]; LOK74_16210 [UFJ39589.1]; LOK74_15110 [UFJ39395.1]
GH18 (4): LOK74_01145 [UFJ41195.1]; LOK74_00200 [UFJ41024.1]; LOK74_23295 [UFJ40878.1]; LOK74_01735 [UFJ43193.1]
GH18+CBM5 (1): LOK74_13745 [UFJ39134.1]
GH23 (2): LOK74_09970 [UFJ42791.1]; LOK74_03120 [UFJ41539.1]
GH84 (1): LOK74_13480 [UFJ39086.1]
GH171 (1): LOK74_15885 [UFJ39530.1]
GHnc (3): LOK74_14610 [UFJ39300.1]; LOK74_18920 [UFJ40086.1]; LOK74_19015 [UFJ40105.1]
GT1 (2): LOK74_08215 [UFJ42458.1]; LOK74_07995 [UFJ42416.1]
GT2 (6): LOK74_00835 [UFJ41140.1]; LOK74_10535 [UFJ42892.1]; LOK74_07930 [UFJ42403.1]; LOK74_05945 [UFJ43232.1]; LOK74_08505 [UFJ42516.1]; LOK74_08630 [UFJ42538.1]
GT2+GTnc (1): LOK74_08585 [UFJ42530.1]
GT4 (15): LOK74_00345 (PelF) [UFJ41049.1]; LOK74_13860 [UFJ39155.1]; LOK74_13995 [UFJ39181.1]; LOK74_08430 [UFJ42501.1]; LOK74_08590 [UFJ42531.1]; LOK74_09750 (BshA) [UFJ42750.1]; LOK74_08515 [UFJ42518.1]; LOK74_05480 [UFJ41954.1]; LOK74_08655 [UFJ42543.1]; LOK74_08510 (fragment) [UFJ42517.1]; LOK74_08500 [UFJ42515.1]; LOK74_05460 [UFJ41951.1]; LOK74_08635 [UFJ42539.1]; LOK74_08525 [UFJ42520.1]; LOK74_08115 [UFJ42439.1]
GT26 (1): LOK74_19170 [UFJ43376.1]
GT28 (3): LOK74_21825 [UFJ40618.1]; LOK74_03640 [UFJ41618.1]; LOK74_05320 (MurG) [UFJ41924.1]
GT51 (4): LOK74_19620 [UFJ40219.1]; LOK74_14965 [UFJ39368.1]; LOK74_08840 [UFJ42580.1]; LOK74_03220 [UFJ41558.1]
GT119 (4): LOK74_10905 (FtsW) [UFJ42962.1]; LOK74_05315 (SpovE) [UFJ41923.1]; LOK74_13285 (RodA) [UFJ39050.1]; LOK74_09640 [UFJ42728.1]
GT121 (1): LOK74_13830 [UFJ39149.1]
GTnc (3): LOK74_13825 [UFJ39148.1]; LOK74_13855 [UFJ39154.1]; LOK74_08570 (PseG) [UFJ42528.1]
CE4 (5): LOK74_22245 (PdaB) [UFJ40698.1]; LOK74_12560 [UFJ38917.1]; LOK74_17600 [UFJ39848.1]; LOK74_17020 [UFJ43354.1]; LOK74_06270 (PdaA) [UFJ42099.1]
CE9 (1): LOK74_02585 (NagA) [UFJ41443.1]
CE14 (1): LOK74_09755 (Bshb1) [UFJ43270.1]
AA10+CBM5 (1): LOK74_12805 [UFJ43309.1]
CBM50 (6): LOK74_20680 [UFJ40420.1]; LOK74_13390 [UFJ39070.1]; LOK74_01215 (SafA) [UFJ43184.1]; LOK74_11510 [UFJ43066.1]; LOK74_10130 [UFJ42819.1]; LOK74_07115 [UFJ42255.1]
CBM50+CBM50 (2): LOK74_19500 [UFJ40198.1]; LOK74_06765 [UFJ42194.1]
CBM50+CBM50+CBM50 (2): LOK74_16880 [UFJ39717.1]; LOK74_03490 [UFJ41608.1]
CBM50+CBM50+GH18 (1): LOK74_01350 [UFJ41229.1]